volatile benzenoid biosynthesis I (ester formation)

Organism: Zea mays M162W
Source: MaizeGDB_E2P2_M162W E2P2 pathway table (computationally predicted pathway/genome database)

Reactions in order:
1. benzyl alcohol + acetyl-CoA => benzyl acetate + coenzyme A (EC 2.3.1.224; RXN-6762)
   no enzyme is linked to this step in the database
2. benzyl alcohol + benzoyl-CoA => benzyl benzoate + coenzyme A (EC 2.3.1.196; RXN-6724)
   enzyme: benzyl alcohol O-benzoyltransferase, encoded by Zm00033ab026720, Zm00033ab027160, Zm00033ab027240, Zm00033ab046650, Zm00033ab093000, Zm00033ab118660, Zm00033ab176740, Zm00033ab186400, Zm00033ab240710, Zm00033ab294190, Zm00033ab401390, Zm00033ab409290, Zm00033ab409300
3. S-adenosyl-L-methionine + salicylate => methylsalicylate + S-adenosyl-L-homocysteine (EC 2.1.1.274; RXN-6723)
   enzyme: salicylate carboxymethyltransferase, encoded by Zm00033ab129290, Zm00033ab164820, Zm00033ab211500
4. S-adenosyl-L-methionine + benzoate => methyl benzoate + S-adenosyl-L-homocysteine (EC 2.1.1.273; RXN-6722)
   enzyme: benzoate O-methyltransferase, encoded by Zm00033ab245130, Zm00033ab245140, Zm00033ab245170, Zm00033ab245200

Genes (20): Zm00033ab026720, Zm00033ab027160, Zm00033ab027240, Zm00033ab046650, Zm00033ab093000, Zm00033ab118660, Zm00033ab176740, Zm00033ab186400, Zm00033ab240710, Zm00033ab294190, Zm00033ab401390, Zm00033ab409290, Zm00033ab409300, Zm00033ab129290, Zm00033ab164820, Zm00033ab211500, Zm00033ab245130, Zm00033ab245140, Zm00033ab245170, Zm00033ab245200

Identifier: PWY-4203
Pathway class: Volatile Benzenoid Biosynthesis
Evidence in the reference record: author statement, experimental
References: PMID 15326281, 12732318, 9489012, 14617060, 12226525

Summary (from the reference record of this pathway):
General information: A broad variety of volatile ester compounds have been found to constitute components of complex cocktails in numerous plants emitted to serve in both reproductive and vegetative processes. More than 1.000 low-molecular-weight organic compounds have been identified to date [PMID 15326281], most of them components of floral scents. The flower volatiles function as pollinator attractants but may also be involved in defense mechanism, such as airborne signals to attract natural predators of herbivores [PMID 12732318], to directly repel herbivores or to activate defense-related genes in neighboring plants or healthy tissue in infected plants. Methylbenzoate, methylsalicylate, benzylbenzoate and benzylacetate are found and investigated in floral scents of Clarkia breweri and Arabidopsis thaliana. Together with cinnamoic esters, terpenoids, fatty acid derivatives, C5-branched compounds, and various nitrogen and sulfur containing compounds [PMID 15326281] benzenoid esters form the core of physiologically active volatiles in plants. Certain volatiles such as methylsalicylate and methyl jasmonate (jasmonic acid biosynthesis) are also thought to be involved in cell-to-cell signaling. Special information: The acetyl CoA:acetyl alcohol acetyltransferase (BEAT) catalyzes the formation of benzylacetate in Clarkia breweri which represents 20 to 40% of the total scent output of this plant. Two other major volatiles benzylbenzoate and methylsalicylate account for 5% each of the scent [PMID 9489012]. In Arabidopsis thaliana the emission of methylsalicylate and methylbenzoate has been observed as a response to biotic and abiotic stress. The enzyme(s) catalyzing those reactions SAMT (salicylic acid methyltransferase) and BAMT (benzoic acid methyltransferase) - together with the THeobromine synthase termed as SABATH family - represent a structural related group with no significant sequence similarity to other methyltransferases. The Arabidopsis thaliana gene AtBSMT1 and its ortholog in Arabidopsis lyrata (AlBSMT1) can use both substrates (salicylic acid, benzoic acid) but express different substrate affinities [PMID 14617060]. Benzoyl-coenzyme A (CoA):benzyl alcohol benzoyl transferase (BEBT) identified from Clarkia breweri catalyzes the formation of benzylbenzoate (a major volatile) with a broader substrate specificity towards other alcohols and acetyl CoAs. Interestingly, the most similar protein to BEBT found in Arabidopsis does not accept benzoyl CoA but catalyzes the formation of cis-3-hexen-1-yl acetate, another green-leaf volatile using acetyl CoA as substrate [PMID 12226525].
